Target: A6HZV1
Organism: Rattus norvegicus (translated from human by orthology)
Identifier: A6HZV1

Regulation collected from pathway and interaction resources:
Smo activates A6HZV1 [SIGNOR; PMID 16885213, 23074268]
A6HC66 regulates transcription of A6HZV1 [HTRIdb; PMID 19828020]
Foxp3 regulates transcription of A6HZV1 [HTRIdb; PMID 20554955]
Binding partners, no direction known: A6I1C1 [HINT, HPRD, Lit-BM-17; PMID 12606627, 8636150]; Gnb1 [HINT, HPRD, Lit-BM-17; PMID 11294873, 12782285, 16301321, 33961781, 8636150, 19168127]; Gnb2 [HPRD, Lit-BM-17; PMID 8636150, 19168127, 19376773]; Gnb3 [HINT, HPRD, Lit-BM-17; PMID 7822269, 8550614, 8636150, 19168127]; Gnb4 [HINT, HPRD, Lit-BM-17; PMID 12782285, 33961781, 8636150]